Other types of O-glycan biosynthesis - Bradyrhizobium diazoefficiens USDA 110
KEGG pathway bja00514
Organism: Bradyrhizobium diazoefficiens USDA 110 (Prokaryotes > Bacteria > Alphaproteobacteria > Bradyrhizobium)
The steps and any description are KEGG's general ones. This genome's genes are matched to them by orthology.
Class: Metabolism > Glycan biosynthesis and metabolism

Reactions
Dolichyl phosphate D-mannose + [Protein]-L-serine <=> Dolichyl phosphate + G13027 (R07620, EC 2.4.1.109). Catalysed by dolichyl-phosphate-mannose-protein mannosyltransferase: blr2412.
